MapMan bin: Chromatin organisation > nucleosome remodeling > other chromatin remodeling activities > Rad54-like group > chromatin remodeling factor (RAD54)
Species: Marchantia polymorpha
Database: MapMan bin assignment (PLAZA 5.0)
Identifier: 12.4.8.1.1
Parent bin: Chromatin organisation > nucleosome remodeling > other chromatin remodeling activities > Rad54-like group

Genes assigned to this bin (1):
- Mapoly0097s0032
